Organism: Ananas comosus
Source: MapMan bin assignment (PLAZA 5.0)

Genes assigned to this bin (1):
- Aco017439

MapMan bin: Amino acid metabolism > degradation > branched-chain amino acid > valine > methylmalonate-semialdehyde dehydrogenase
Identifier: 4.2.7.6.2
Parent bin: Amino acid metabolism > degradation > branched-chain amino acid > valine
